MapMan bin: Secondary metabolism > terpenoids > methylerythritol phosphate (MEP) pathway > 4-diphosphocytidyl-2-C-methyl-D-erythritol kinase
Species: Petunia axillaris
Database: MapMan bin assignment (PLAZA 5.0)
Identifier: 9.1.2.5
Parent bin: Secondary metabolism > terpenoids > methylerythritol phosphate (MEP) pathway

Genes assigned to this bin (1):
- Peaxi162Scf00050g02022
